Riboflavin biosynthesis in Escherichia coli O127:H6 str. E2348/69

Class: Cofactor biosynthesis. Proteins placed by automatic annotation (unreviewed entries).

Sub-pathway: 5-amino-6-(D-ribitylamino)uracil from GTP
Step 2 of 4: diaminohydroxyphosphoribosylaminopyrimidine deaminase (EC 3.5.4.26); 5-amino-6-(5-phosphoribosylamino)uracil reductase (EC 1.1.1.193). Genes: ribD (E2348C_0349, B7UJN7)
  2,5-diamino-6-hydroxy-4-(5-phosphoribosylamino)-pyrimidine + H2O + H(+) = 5-amino-6-(5-phospho-D-ribosylamino)uracil + NH4(+) [RHEA:21868]
  5-amino-6-(5-phospho-D-ribitylamino)uracil + NADP(+) = 5-amino-6-(5-phospho-D-ribosylamino)uracil + NADPH + H(+) [RHEA:17845]

Sub-pathway: riboflavin from 2-hydroxy-3-oxobutyl phosphate and 5-amino-6-(D-ribitylamino)uracil
Step 2 of 2: riboflavin synthase (EC 2.5.1.9). Genes: ribC (E2348C_1749, B7US03)
  2 6,7-dimethyl-8-(1-D-ribityl)lumazine + H(+) = 5-amino-6-(D-ribitylamino)uracil + riboflavin [RHEA:20772]
